EMBL GEMs Chlorobium limicola DSM 245: Glycolysis / Gluconeogenesis
Organism: Chlorobium limicola DSM 245
18 reactions and 19 genes.
The model file names no subsystems; reactions are grouped by the subsystem or pathway that their identifiers have in BiGG, VMH, KEGG or MetaCyc, so a group may be only a fragment of its pathway.

1. Enolase (ENO), EC 4.2.1.11
   D-Glycerate 2-phosphate <-> H2O + Phosphoenolpyruvate  (cytosol)
   Genes: WP_012465166.1

2. Pyruvate kinase (PYK), EC 2.7.1.40
   ADP + H+ + Phosphoenolpyruvate -> ATP + Pyruvate  (cytosol)
   Genes: WP_012465145.1

3. Pyruvate-ferredoxin oxidoreductase (POR_syn), EC 1.2.7.1, 1.2.7.11
   Coenzyme A + Pyruvate + 2 Oxidized ferredoxin -> Acetyl-CoA + CO2 + H+ + 2 Reduced ferredoxin  (cytosol)
   Genes: WP_012465586.1

4. Glycine-cleavage complex (GCCc), EC 1.8.1.4
   Nicotinamide adenine dinucleotide + Dihydrolipolprotein -> H+ + Nicotinamide adenine dinucleotide - reduced + Lipoylprotein  (cytosol)
   Genes: WP_012466422.1

5. Hexokinase (D-glucose:ATP) (HEX1), EC 2.7.1.2
   ATP + D-Glucose -> ADP + D-Glucose 6-phosphate + H+  (cytosol)
   Genes: WP_012467076.1

6. Glucose-6-phosphate isomerase (PGI), EC 5.3.1.9
   D-Glucose 6-phosphate <-> D-Fructose 6-phosphate  (cytosol)
   Genes: WP_012465930.1

7. Fructose 6-phosphate aldolase (F6PA), EC 4.1.2
   D-Fructose 6-phosphate <-> Dihydroxyacetone + Glyceraldehyde 3-phosphate  (cytosol)

8. Fructose-bisphosphate aldolase (FBA), EC 4.1.2.13
   D-Fructose 1,6-bisphosphate <-> Dihydroxyacetone phosphate + Glyceraldehyde 3-phosphate  (cytosol)
   Genes: WP_012466197.1 or WP_012466872.1

9. Triose-phosphate isomerase (TPI), EC 5.3.1.1
   Dihydroxyacetone phosphate <-> Glyceraldehyde 3-phosphate  (cytosol)
   Genes: WP_012466585.1 or WP_012467397.1

10. Glyceraldehyde-3-phosphate dehydrogenase (GAPD), EC 1.2.1.59
   Glyceraldehyde 3-phosphate + Nicotinamide adenine dinucleotide + Phosphate <-> 3-Phospho-D-glyceroyl phosphate + H+ + Nicotinamide adenine dinucleotide - reduced  (cytosol)
   Genes: WP_012466604.1

11. Phosphoglycerate kinase (PGK), EC 2.7.2.3
   3-Phospho-D-glycerate + ATP <-> 3-Phospho-D-glyceroyl phosphate + ADP  (cytosol)
   Genes: WP_012467397.1

12. Phosphofructokinase (PFK), EC 2.7.1.11
   ATP + D-Fructose 6-phosphate -> ADP + D-Fructose 1,6-bisphosphate + H+  (cytosol)
   Genes: WP_012465426.1

13. Fructose-bisphosphatase (FBP), EC 3.1.3.11
   D-Fructose 1,6-bisphosphate + H2O -> D-Fructose 6-phosphate + Phosphate  (cytosol)
   Genes: WP_012465530.1 or WP_012465848.1

14. PEPCK re (PEPCK_re), EC 4.1.1.32
   GTP + Oxaloacetate -> CO2 + GDP + Phosphoenolpyruvate  (cytosol)
   Genes: WP_012465020.1

15. Phosphoglycerate mutase (PGM), EC 5.4.2.12
   D-Glycerate 2-phosphate <-> 3-Phospho-D-glycerate  (cytosol)
   Genes: WP_012466839.1 or WP_012467301.1

16. Glycogen phosphorylase (GLCP)
   Glycogen + Phosphate -> D-Glucose 1-phosphate  (cytosol)

17. Glucose-1-phosphate adenylyltransferase (GLGC), EC 2.7.7.27
   ATP + D-Glucose 1-phosphate + H+ -> ADPglucose + Diphosphate  (cytosol)

18. Glycogen synthase (ADPGlc) (GLCS1), EC 2.4.1.21
   ADPglucose -> ADP + Glycogen + H+  (cytosol)
   Genes: WP_012467081.1 or WP_041465847.1